Organism: Pseudomonas savastanoi pv. phaseolicola 1448A. Proteins placed by automatic annotation (unreviewed entries).

Member: dTDP-4-dehydrorhamnose reductase (EC 1.1.1.133). Genes: PSPPH_4520 (Q48DA5), rfbD (PSPPH_0968, Q48MY2)
  dTDP-beta-L-rhamnose + NADP(+) = dTDP-4-dehydro-beta-L-rhamnose + NADPH + H(+) [RHEA:21796]

Pathway: LPS O-antigen biosynthesis (bacterial outer membrane biogenesis) in Pseudomonas savastanoi pv. phaseolicola 1448A.
